CTP biosynthesis via de novo pathway in Geotalea daltonii FRC-32

Class: Pyrimidine metabolism. Proteins placed by automatic annotation (unreviewed entries).

Sub-pathway: UDP from UMP (UMPK route)
Step 1 of 1: UMP kinase (EC 2.7.4.22). Genes: pyrH (Geob_1520, B9M5C4)
  UMP + ATP = UDP + ADP [RHEA:24400]
